Organism: Beta vulgaris
Source: MapMan bin assignment (PLAZA 5.0)

Photophosphorylation (217):
EL10Ac1g00101, EL10Ac1g00180, EL10Ac1g00296, EL10Ac1g00323, EL10Ac1g00361, EL10Ac1g00740, EL10Ac1g00779, EL10Ac1g01011, EL10Ac1g01074, EL10Ac1g01194, EL10Ac1g01365, EL10Ac1g01445, EL10Ac1g01492, EL10Ac1g01712, EL10Ac1g01755, EL10Ac1g01941, EL10Ac1g01987, EL10Ac1g02063, EL10Ac1g02068, EL10Ac2g02475, EL10Ac2g02571, EL10Ac2g02748, EL10Ac2g03022, EL10Ac2g03036, EL10Ac2g03143,
EL10Ac2g03349, EL10Ac2g03499, EL10Ac2g03511, EL10Ac2g03526, EL10Ac2g03792, EL10Ac2g03922, EL10Ac2g03952, EL10Ac2g04205, EL10Ac2g04340, EL10Ac2g04538, EL10Ac2g04605, EL10Ac2g04781, EL10Ac3g04953, EL10Ac3g05256, EL10Ac3g05410, EL10Ac3g05591, EL10Ac3g05595, EL10Ac3g05695, EL10Ac3g05696, EL10Ac3g05813, EL10Ac3g05861, EL10Ac3g06300, EL10Ac3g06445, EL10Ac3g06625, EL10Ac3g06815,
EL10Ac3g07451, EL10Ac4g07700, EL10Ac4g07799, EL10Ac4g07971, EL10Ac4g07988, EL10Ac4g08055, EL10Ac4g08059, EL10Ac4g08149, EL10Ac4g08170, EL10Ac4g08175, EL10Ac4g08266, EL10Ac4g08547, EL10Ac4g08570, EL10Ac4g08615, EL10Ac4g08618, EL10Ac4g08900, EL10Ac4g09186, EL10Ac4g09192, EL10Ac4g09265, EL10Ac4g09266, EL10Ac4g09303, EL10Ac4g09438, EL10Ac4g09472, EL10Ac4g09502, EL10Ac4g09707,
EL10Ac4g09803, EL10Ac4g09967, EL10Ac4g09972, EL10Ac4g10000, EL10Ac4g10174, EL10Ac4g10238, EL10Ac4g10304, EL10Ac4g10339, EL10Ac4g10389, EL10Ac5g10460, EL10Ac5g10566, EL10Ac5g10704, EL10Ac5g10941, EL10Ac5g10944, EL10Ac5g11034, EL10Ac5g11044, EL10Ac5g11145, EL10Ac5g11164, EL10Ac5g11232, EL10Ac5g11470, EL10Ac5g11627, EL10Ac5g12103, EL10Ac5g12142, EL10Ac5g12241, EL10Ac5g12275,
EL10Ac5g12375, EL10Ac5g12536, EL10Ac5g12537, EL10Ac5g12538, EL10Ac5g12684, EL10Ac5g12919, EL10Ac6g13089, EL10Ac6g13239, EL10Ac6g13399, EL10Ac6g13409, EL10Ac6g13544, EL10Ac6g13555, EL10Ac6g13892, EL10Ac6g14279, EL10Ac6g14288, EL10Ac6g14494, EL10Ac6g14629, EL10Ac6g14667, EL10Ac6g14751, EL10Ac6g14789, EL10Ac6g15046, EL10Ac6g15047, EL10Ac6g15067, EL10Ac6g15302, EL10Ac6g15309,
EL10Ac6g15357, EL10Ac6g15742, EL10Ac7g15766, EL10Ac7g15825, EL10Ac7g15911, EL10Ac7g15912, EL10Ac7g16252, EL10Ac7g17121, EL10Ac7g17135, EL10Ac7g17315, EL10Ac7g17439, EL10Ac7g17691, EL10Ac7g17751, EL10Ac7g18077, EL10Ac7g18104, EL10Ac8g18446, EL10Ac8g18530, EL10Ac8g18550, EL10Ac8g18684, EL10Ac8g18801, EL10Ac8g18804, EL10Ac8g18859, EL10Ac8g19006, EL10Ac8g19152, EL10Ac8g19312,
EL10Ac8g19352, EL10Ac8g19760, EL10Ac8g19762, EL10Ac8g20058, EL10Ac8g20065, EL10Ac8g20147, EL10Ac8g20541, EL10Ac8g20552, EL10Ac9g20703, EL10Ac9g20726, EL10Ac9g20731, EL10Ac9g20989, EL10Ac9g21273, EL10Ac9g21406, EL10Ac9g21670, EL10Ac9g21683, EL10Ac9g21749, EL10Ac9g21763, EL10Ac9g21765, EL10Ac9g22029, EL10Ac9g22033, EL10Ac9g22045, EL10Ac9g22204, EL10Ac9g22295, EL10Ac9g22554,
EL10Ac9g22710, EL10Ac9g22714, EL10Ac9g22924, EL10Ac9g22946, EL10As12g24014, EL10As12g24015, EL10As12g24017, EL10As12g24018, EL10As12g24020, EL10As12g24022, EL10As12g24023, EL10As12g24024, EL10As12g24028, EL10As12g24031, EL10As12g24032, EL10As12g24033, EL10As15g24099, EL10As15g24100, EL10As15g24128, EL10As15g24129, EL10As15g24137, EL10As15g24140, EL10As15g24142, EL10As15g24143, EL10As1g23049,
EL10As1g23050, EL10As1g23051, EL10As1g23054, EL10As20g24206, EL10As28g24250, EL10As28g24251, EL10As28g24255, EL10As2g23198, EL10As2g23209, EL10As2g23248, EL10As4g23396, EL10As4g23447, EL10As5g23536, EL10As5g23577, EL10As5g23624, EL10As5g23625, EL10As6g23703

Calvin cycle (43):
EL10Ac2g03261, EL10Ac5g11050, EL10Ac1g01901, EL10As12g24025, EL10Ac2g04574, EL10Ac3g05807, EL10Ac7g18055, EL10Ac3g05595, EL10Ac5g11539, EL10Ac2g03510, EL10Ac4g09682, EL10Ac8g18897, EL10Ac2g04711, EL10As8g23846, EL10Ac7g16957, EL10Ac2g02445, EL10Ac2g04576, EL10Ac4g09113, EL10Ac4g09057, EL10As9g23933, EL10Ac4g08750, EL10Ac9g21089, EL10Ac8g19011, EL10Ac3g05999, EL10Ac6g13892,
EL10Ac4g08797, EL10Ac8g18657, EL10Ac2g04573, EL10Ac1g00715, EL10Ac8g20122, EL10Ac4g10247, EL10Ac9g22554, EL10Ac5g11979, EL10As19g24198, EL10As1g23052, EL10Ac7g18077, EL10Ac6g13252, EL10Ac4g07721, EL10Ac4g08851, EL10Ac9g21443, EL10Ac9g22244, EL10Ac9g21643, EL10Ac2g04782

Photorespiration (22):
EL10Ac1g00464, EL10Ac1g00943, EL10Ac2g03886, EL10Ac2g03923, EL10Ac2g04891, EL10Ac3g06287, EL10Ac3g07453, EL10Ac4g08507, EL10Ac4g10020, EL10Ac4g10172, EL10Ac5g11981, EL10Ac5g12162, EL10Ac5g12682, EL10Ac6g13310, EL10Ac6g13790, EL10Ac6g14068, EL10Ac6g15683, EL10Ac8g19656, EL10Ac8g20274, EL10Ac9g21375, EL10Ac9g21974, EL10Ac9g22026

CAM/C4 (7):
EL10Ac3g05012, EL10Ac3g05006, EL10Ac6g14528, EL10Ac4g09069, EL10Ac4g08333, EL10Ac9g20939, EL10Ac1g00814

Carbon dioxide-bicarbonate interconversion (9):
EL10Ac4g10126, EL10Ac6g13677, EL10Ac7g16672, EL10Ac7g16674, EL10Ac7g16678, EL10Ac7g16910, EL10Ac7g16912, EL10Ac8g18660, EL10Ac9g22079

MapMan bin: Photosynthesis
Identifier: 1
Child terms with annotated genes: Photosynthesis > photophosphorylation (217); Photosynthesis > calvin cycle (43); Photosynthesis > photorespiration (22); Photosynthesis > CAM/C4 photosynthesis (7); Photosynthesis > carbon dioxide-bicarbonate interconversion (9)
